A KEGG organism pathway
Organism: Melittangium boletus (Prokaryotes > Bacteria > Myxococcota > Melittangium)
The steps and any description are KEGG's general ones. This genome's genes are matched to them by orthology.
Only part of this genome's gene assignments is listed here.

## Reaction sequence 1
(1) UDP-glucose => UDP-glucuronate. UDP-glucose + H2O + 2 NAD+ <=> UDP-glucuronate + 2 NADH + 2 H+ (R00286, EC 1.1.1.22). Catalysed by UDPglucose 6-dehydrogenase: MEBOL_002332, MEBOL_004464.
(2) UDP-glucuronate <=> UDP-D-galacturonate (R01385, EC 5.1.3.6). Catalysed by UDP-glucuronate 4-epimerase: MEBOL_007627.

## Further reactions
  D-Glucuronolactone <=> D-Glucarate. D-Glucuronolactone + NAD+ + 2 H2O <=> D-Glucarate + NADH + H+ (R02957, EC 1.2.1.3). Catalysed by aldehyde dehydrogenase (NAD+): MEBOL_004089.
  2,5-Dioxopentanoate <=> 2-Oxoglutarate. 2,5-Dioxopentanoate + NADP+ + H2O <=> 2-Oxoglutarate + NADPH + H+ (R00264, EC 1.2.1.3). Catalysed by aldehyde dehydrogenase (NAD+): MEBOL_004089.

This pathway is Ascorbate and aldarate metabolism - Melittangium boletus.
KEGG pathway mbd00053
Class: Metabolism > Carbohydrate metabolism

## Modules complete in this genome
  UDP-GlcA/GalA biosynthesis, UDP-Glc => UDP-GlcA => UDP-GalA (M00999)
